Organism: Mus musculus (translated from human by orthology)
Evidence: text mining, prediction, high-throughput screens or automatic expansion of pathway diagrams; not curated as such by hand

Text-mined or predicted regulation:
- Transcription factors without a cited paper, each regulates transcription of [this gene product]: Brca1 [ENCODE-proximal]; Brf2 [ReMap, DoRothEA confidence D]; Cebpa, Ctcf, Stat1, Tfap2c [PAZAR, DoRothEA confidence D]

Target: Lin7c
Identifier: O88952
Protein name: Protein lin-7 homolog C